Organism: Triticum dicoccoides
Source: MapMan bin assignment (PLAZA 5.0)

Genes assigned to this bin (2):
- LOC119267297 (DNA mismatch repair protein MSH7-like)
- TRIDC3BG019140

MapMan bin: DNA damage response > mismatch repair (MMR) > MSH2-x mismatch repair heterodimer components > component MSH7
Identifier: 14.7.1.4
Parent bin: DNA damage response > mismatch repair (MMR) > MSH2-x mismatch repair heterodimer components
